# Gorai.009G288900 targets

Organism: Gossypium raimondii
Source: PlantRegMap
Method: promoter scan with the factor's binding motif, no further support

Genes with the motif in their promoter (557):
Gorai.013G142900, Gorai.007G346100, Gorai.006G037300, Gorai.009G295800, Gorai.002G061100, Gorai.007G105700, Gorai.001G229200, Gorai.003G098700, Gorai.010G145400, Gorai.005G002500, Gorai.007G202800, Gorai.011G050000, Gorai.004G037600, Gorai.009G040900, Gorai.009G358500, Gorai.011G021300, Gorai.013G131200, Gorai.004G054600, Gorai.007G373700, Gorai.007G079500, Gorai.007G264700, Gorai.009G136500, Gorai.003G096300, Gorai.001G263700, Gorai.006G108300,
Gorai.011G230700, Gorai.002G200700, Gorai.010G213500, Gorai.011G228900, Gorai.011G021600, Gorai.010G172100, Gorai.005G156300, Gorai.001G139500, Gorai.005G104400, Gorai.002G233000, Gorai.007G053100, Gorai.006G124400, Gorai.003G183400, Gorai.012G014600, Gorai.004G034500, Gorai.007G320600, Gorai.004G029300, Gorai.009G041000, Gorai.007G357500, Gorai.004G276100, Gorai.001G227600, Gorai.013G208000, Gorai.004G035600, Gorai.001G138300, Gorai.001G165500,
Gorai.009G406400, Gorai.006G259500, Gorai.009G397000, Gorai.007G068600, Gorai.005G236400, Gorai.004G189000, Gorai.005G120200, Gorai.013G117200, Gorai.007G097100, Gorai.011G210500, Gorai.010G148200, Gorai.013G267000, Gorai.001G202400, Gorai.013G008100, Gorai.006G159900, Gorai.003G025200, Gorai.009G288900, Gorai.011G276100, Gorai.011G111600, Gorai.012G002100, Gorai.008G201800, Gorai.011G256200, Gorai.011G056900, Gorai.008G069100, Gorai.008G282300,
Gorai.004G021400, Gorai.008G204200, Gorai.009G130700, Gorai.007G120000, Gorai.004G167400, Gorai.006G064900, Gorai.005G247100, Gorai.007G177400, Gorai.011G120800, Gorai.009G321500, Gorai.006G248200, Gorai.007G241800, Gorai.005G118500, Gorai.008G171800, Gorai.012G081200, Gorai.007G373600, Gorai.013G138800, Gorai.004G147200, Gorai.013G177800, Gorai.007G052700, Gorai.001G200600, Gorai.010G143800, Gorai.011G053900, Gorai.005G074000, Gorai.013G078200,
Gorai.006G005800, Gorai.002G169800, Gorai.010G117900, Gorai.012G000900, Gorai.008G183600, Gorai.013G021400, Gorai.006G146500, Gorai.006G042900, Gorai.012G105700, Gorai.002G139500, Gorai.002G214200, Gorai.009G306300, Gorai.007G308700, Gorai.009G280100, Gorai.008G044600, Gorai.009G123400, Gorai.007G333800, Gorai.006G075700, Gorai.010G169700, Gorai.009G133000, Gorai.007G054400, Gorai.002G146200, Gorai.004G195900, Gorai.005G082600, Gorai.001G271800,
Gorai.005G069400, Gorai.007G071300, Gorai.003G178300, Gorai.003G112900, Gorai.005G159000, Gorai.009G266700, Gorai.007G018700, Gorai.009G405100, Gorai.005G056500, Gorai.009G314200, Gorai.002G170000, Gorai.008G115400, Gorai.002G254600, Gorai.006G145100, Gorai.002G210600, Gorai.009G205700, Gorai.005G249900, Gorai.012G019800, Gorai.013G155300, Gorai.010G128800, Gorai.004G162000, Gorai.009G404700, Gorai.008G169400, Gorai.003G021700, Gorai.004G090100,
Gorai.009G018800, Gorai.010G243200, Gorai.007G157300, Gorai.009G393300, Gorai.006G236900, Gorai.010G084800, Gorai.013G023200, Gorai.009G143900, Gorai.011G207000, Gorai.003G111800, Gorai.011G096000, Gorai.013G097600, Gorai.005G245600, Gorai.004G015500, Gorai.002G137500, Gorai.011G164300, Gorai.003G155900, Gorai.001G019500, Gorai.006G132100, Gorai.013G224100, Gorai.011G278100, Gorai.004G253000, Gorai.006G227200, Gorai.002G252300, Gorai.005G259600,
Gorai.004G073700, Gorai.005G267300, Gorai.009G290300, Gorai.006G217500, Gorai.002G033100, Gorai.006G044200, Gorai.007G001800, Gorai.003G125500, Gorai.007G251500, Gorai.009G061600, Gorai.002G123700, Gorai.001G127600, Gorai.010G226600, Gorai.003G017300, Gorai.005G214500, Gorai.003G067900, Gorai.002G170100, Gorai.005G221100, Gorai.005G024800, Gorai.007G044100, Gorai.003G183700, Gorai.012G042300, Gorai.007G039100, Gorai.012G114300, Gorai.011G203600,
Gorai.007G225300, Gorai.009G181900, Gorai.010G028400, Gorai.010G213400, Gorai.003G030300, Gorai.013G017800, Gorai.008G051500, Gorai.012G104000, Gorai.008G226000, Gorai.009G397500, Gorai.009G051700, Gorai.013G211100, Gorai.008G115900, Gorai.007G253700, Gorai.004G181100, Gorai.002G233100, Gorai.010G173800, Gorai.013G271700, Gorai.009G278400, Gorai.004G099800, Gorai.007G256200, Gorai.012G074700, Gorai.002G166100, Gorai.009G103200, Gorai.009G446100,
Gorai.005G220200, Gorai.011G270500, Gorai.001G207600, Gorai.010G062800, Gorai.001G043700, Gorai.001G228900, Gorai.007G263300, Gorai.011G240800, Gorai.006G064800, Gorai.005G151000, Gorai.009G116200, Gorai.010G213900, Gorai.009G192400, Gorai.013G090800, Gorai.008G020200, Gorai.008G113600, Gorai.012G138800, Gorai.009G062300, Gorai.009G133800, Gorai.003G087600, Gorai.010G227500, Gorai.006G257300, Gorai.011G284600, Gorai.007G061400, Gorai.009G276700,
Gorai.002G191600, Gorai.004G102500, Gorai.009G148700, Gorai.010G065700, Gorai.007G194500, Gorai.008G178200, Gorai.004G219700, Gorai.009G179900, Gorai.010G212000, Gorai.010G093000, Gorai.011G148400, Gorai.011G021400, Gorai.009G061700, Gorai.007G273000, Gorai.010G189200, Gorai.013G219900, Gorai.006G129000, Gorai.004G189300, Gorai.008G215000, Gorai.011G009800, Gorai.010G062400, Gorai.012G069200, Gorai.012G111700, Gorai.013G051900, Gorai.011G135300,
Gorai.009G407400, Gorai.005G008500, Gorai.013G241300, Gorai.010G213600, Gorai.003G021100, Gorai.011G169700, Gorai.012G079500, Gorai.011G293700, Gorai.004G182600, Gorai.007G121300, Gorai.011G037300, Gorai.010G165300, Gorai.012G179900, Gorai.001G200900, Gorai.010G024200, Gorai.001G087600, Gorai.007G111100, Gorai.009G337100, Gorai.008G188900, Gorai.007G295900, Gorai.005G253000, Gorai.006G080600, Gorai.007G112200, Gorai.010G146700, Gorai.013G197100,
Gorai.007G046700, Gorai.010G074400, Gorai.009G386200, Gorai.009G053800, Gorai.010G175200, Gorai.003G048100, Gorai.003G068100, Gorai.003G056900, Gorai.002G044700, Gorai.010G108400, Gorai.013G264800, Gorai.009G029000, Gorai.013G233600, Gorai.008G153300, Gorai.002G008300, Gorai.002G130000, Gorai.008G287900, Gorai.001G187700, Gorai.007G052000, Gorai.008G033700, Gorai.012G144900, Gorai.002G248000, Gorai.007G296200, Gorai.010G093400, Gorai.008G019000,
Gorai.012G068700, Gorai.007G145100, Gorai.004G008200, Gorai.012G001500, Gorai.010G143300, Gorai.006G230800, Gorai.003G127300, Gorai.009G124300, Gorai.009G142400, Gorai.012G076400, Gorai.009G217400, Gorai.007G193400, Gorai.010G216400, Gorai.005G077700, Gorai.005G014800, Gorai.003G023500, Gorai.006G161500, Gorai.N021800, Gorai.009G066500, Gorai.010G106800, Gorai.013G068800, Gorai.007G366200, Gorai.012G148600, Gorai.003G094200, Gorai.010G250300,
Gorai.001G153100, Gorai.008G030400, Gorai.005G190200, Gorai.010G207700, Gorai.001G184200, Gorai.009G147400, Gorai.004G169700, Gorai.004G292900, Gorai.010G202400, Gorai.011G126300, Gorai.009G145500, Gorai.004G025300, Gorai.004G221800, Gorai.005G232600, Gorai.013G118200, Gorai.007G339100, Gorai.008G037400, Gorai.009G399800, Gorai.013G033000, Gorai.008G014900, Gorai.N018700, Gorai.010G128500, Gorai.008G237400, Gorai.001G243100, Gorai.004G144900,
Gorai.008G055800, Gorai.010G024400, Gorai.001G027100, Gorai.009G056200, Gorai.009G069500, Gorai.009G230700, Gorai.008G101900, Gorai.004G011200, Gorai.004G133000, Gorai.002G123000, Gorai.011G281100, Gorai.011G286000, Gorai.009G169300, Gorai.009G238100, Gorai.007G333200, Gorai.011G136500, Gorai.002G038000, Gorai.012G170900, Gorai.007G145200, Gorai.012G167300, Gorai.009G294400, Gorai.011G029700, Gorai.008G257200, Gorai.009G434700, Gorai.004G183700,
Gorai.010G020400, Gorai.004G232500, Gorai.011G276800, Gorai.007G364900, Gorai.002G087100, Gorai.007G332600, Gorai.001G139700, Gorai.008G048000, Gorai.004G276200, Gorai.009G132200, Gorai.010G153400, Gorai.008G079500, Gorai.002G136800, Gorai.005G099000, Gorai.008G170500, Gorai.005G116800, Gorai.010G155200, Gorai.004G024200, Gorai.008G025700, Gorai.010G032100, Gorai.005G071100, Gorai.009G358600, Gorai.001G139000, Gorai.013G104500, Gorai.007G326200,
Gorai.006G184100, Gorai.003G066200, Gorai.007G156800, Gorai.012G096100, Gorai.010G077300, Gorai.005G152700, Gorai.010G233900, Gorai.013G040000, Gorai.012G146600, Gorai.011G144600, Gorai.007G089700, Gorai.009G128200, Gorai.006G193900, Gorai.002G206900, Gorai.013G177600, Gorai.006G062800, Gorai.013G023400, Gorai.004G103900, Gorai.007G334400, Gorai.006G192700, Gorai.007G120400, Gorai.003G182300, Gorai.013G174000, Gorai.004G063900, Gorai.004G106300,
Gorai.007G262700, Gorai.011G180000, Gorai.009G381900, Gorai.006G116000, Gorai.011G208300, Gorai.006G140500, Gorai.006G095400, Gorai.004G262400, Gorai.013G025500, Gorai.008G224500, Gorai.008G003500, Gorai.002G210700, Gorai.010G248500, Gorai.009G271600, Gorai.006G111300, Gorai.009G054000, Gorai.009G219300, Gorai.009G003200, Gorai.002G196600, Gorai.002G254500, Gorai.002G191300, Gorai.006G109800, Gorai.010G054900, Gorai.004G167200, Gorai.004G002300,
Gorai.005G189700, Gorai.007G345300, Gorai.006G273700, Gorai.010G249500, Gorai.001G119400, Gorai.003G073200, Gorai.009G113700, Gorai.009G031200, Gorai.011G111300, Gorai.007G034900, Gorai.009G252300, Gorai.001G101000, Gorai.006G254500, Gorai.011G242100, Gorai.007G049000, Gorai.010G163600, Gorai.011G277800, Gorai.013G029900, Gorai.012G044800, Gorai.001G186400, Gorai.008G152500, Gorai.004G060800, Gorai.001G142100, Gorai.002G040000, Gorai.009G300600,
Gorai.009G075300, Gorai.006G241900, Gorai.007G329300, Gorai.006G002600, Gorai.011G293100, Gorai.012G110900, Gorai.007G134700, Gorai.007G323500, Gorai.004G204300, Gorai.008G198200, Gorai.009G037700, Gorai.004G138900, Gorai.011G116600, Gorai.002G020700, Gorai.004G278900, Gorai.006G013100, Gorai.001G028400, Gorai.009G041700, Gorai.001G129600, Gorai.007G166300, Gorai.006G040400, Gorai.001G049400, Gorai.004G059200, Gorai.003G038700, Gorai.010G047300,
Gorai.009G139100, Gorai.010G121300, Gorai.008G191600, Gorai.013G090100, Gorai.009G416300, Gorai.001G222500, Gorai.007G301500, Gorai.010G155300, Gorai.002G009200, Gorai.013G188800, Gorai.009G175800, Gorai.009G297600, Gorai.006G272200, Gorai.003G042400, Gorai.007G271700, Gorai.003G033500, Gorai.002G113000, Gorai.007G085200, Gorai.013G099400, Gorai.003G167400, Gorai.005G205900, Gorai.008G195200, Gorai.006G247500, Gorai.007G178500, Gorai.007G109200,
Gorai.002G121200, Gorai.009G336700, Gorai.011G051200, Gorai.004G022100, Gorai.010G151400, Gorai.005G143600, Gorai.006G132000
